One subsystem of Gut microbiome atlas model msp_0303, a genome-scale metabolic model of unclassified Clostridiales 5 (metagenomic species pangenome msp_0303): 9 reactions.
The model file names no subsystems; reactions are grouped by the subsystem or pathway that their identifiers have in BiGG, VMH, KEGG or MetaCyc, so a group may be only a fragment of its pathway.

- ATP + Ala-Ala + UDP-N-acetylmuramoyl-L-alanyl-D-glutamyl-L-lysine => ADP + Phosphate + H+ + UDP-N-acetylmuramoyl-L-alanyl-D-glutamyl-L-lysyl-D-alanyl-D-alanine in the cytosol. UDP-N-acetylmuramoyl-L-alanyl-D-glutamyl-L-lysine:alanyl-D-alanine (EC 6.3.2.10), no gene assigned.
- ATP + Ala-Ala + UDP-N-acetylmuramoyl-L-alanyl-gamma-D-glutamyl-L-lysine => ADP + Phosphate + H+ + UDPMurAc(oyl-L-Ala-D-gamma-Glu-L-Lys-D-Ala-D-Ala) in the cytosol. UDP-N-acetylmuramoyl-L-alanyl-D-glutamyl-L-lysine:alanyl-D-alanine (EC 6.3.2.10), no gene assigned.
- Undecaprenylphosphate + UDPMurAc(oyl-L-Ala-D-gamma-Glu-L-Lys-D-Ala-D-Ala) <=> UMP + MurAc(oyl-L-Ala-D-gamma-Glu-L-Lys-D-Ala-D-Ala)-diphospho- undecaprenol in the cytosol. UDPMurAc(oyl-L-Ala-D-gamma-Glu-L-Lys-D-Ala-D-Ala):undecaprenyl- (EC 2.7.8.13), no gene assigned.
- Undecaprenylphosphate + UDP-N-acetylmuramoyl-L-alanyl-D-glutamyl-6-carboxy-L-lysyl-D-alanyl- D-alanine <=> UMP + Undecaprenyl-diphospho-N-acetylmuramoyl-L-alanyl-D-glutamyl-meso-2-6-diaminopimeloyl-D-alanyl-D-alanine in the cytosol. UDPMurAc(oyl-L-Ala-D-gamma-Glu-L-Lys-D-Ala-D-Ala):undecaprenyl- (EC 2.7.8.13), no gene assigned.
- UDP-N-acetylglucosamine + Undecaprenyl-diphospho-N-acetylmuramoyl-L-alanyl-D-glutamyl-meso-2-6-diaminopimeloyl-D-alanyl-D-alanine <=> UDP + Undecaprenyl-diphospho-N-acetylmuramoyl--N-acetylglucosamine-L-ala-D-glu-meso-2-6-diaminopimeloyl-D-ala-D-ala in the cytosol. UDP-N-acetylglucosamine-N-acetylmuramyl-(pentapeptide)pyrophosphoryl-undecaprenol N-acetylglucosamine transferase (EC 2.4.1.227), no gene assigned.
- UDP-N-acetylglucosamine + MurAc(oyl-L-Ala-D-gamma-Glu-L-Lys-D-Ala-D-Ala)-diphospho- undecaprenol <=> UDP + Undecaprenyl-diphospho-N-acetylmuramoyl-(N-acetylglucosamine)-L-alanyl-gamma-D-glutamyl-L-lysyl-D-alanyl-D-alanine in the cytosol. UDP-N-acetylglucosamine-N-acetylmuramyl-(pentapeptide)pyrophosphoryl-undecaprenol N-acetylglucosamine transferase (EC 2.4.1.227), no gene assigned.
- ATP + NH3 + Undecaprenyl-diphospho-N-acetylmuramoyl-(N-acetylglucosamine)-L-alanyl-gamma-D-glutamyl-L-lysyl-D-alanyl-D-alanine => ADP + Phosphate + H+ + Undecaprenyl-diphospho-N-acetylmuramoyl-(N-acetylglucosamine)-L-alanyl-D-isoglutaminyl-L-lysyl-D-alanyl-D-alanine in the cytosol. Undecaprenyl-diphospho-N-acetylmuramoyl-(N-acetylglucosamine)- (EC 6.3.1.2), no gene assigned.
- Undecaprenyl-diphospho-N-acetylmuramoyl-(N-acetylglucosamine)-L-alanyl-gamma-D-glutamyl-L-lysyl-D-alanyl-D-alanine + L-Alanyl-tRNA <=> tRNA(Ala) + Undecaprenyl-diphospho-N-acetylmuramoyl-(N-acetylglucosamine)-L-alanyl-gamma-D-glutamyl-L-lysyl-(L-alanyl)-D-alanyl-D-alanine in the cytosol. L-alanyl-tRNA:undecaprenyl-diphospho-N-acetylmuramoyl-(N-acetylglucosamine)-L-alanyl-gamma-D-glutamyl-L-lysyl-D-alanyl-D-alanine N6-alanyltransferase (EC 2.3.2.10), no gene assigned.
- H2O + Bactoprenyl diphosphate => Phosphate + H+ + Undecaprenylphosphate in the cytosol. Undecaprenyl-diphosphate phosphohydrolase (EC 3.6.1.27), no gene assigned.

Subsystem: Peptidoglycan biosynthesis